NAD(+) biosynthesis in Cereibacter changlensis JA139

Class: Cofactor biosynthesis. Proteins placed by automatic annotation (unreviewed entries).

Sub-pathway: nicotinate D-ribonucleotide from nicotinate
Step 1 of 1: nicotinate phosphoribosyltransferase (EC 6.3.4.21). Genes: pncB (C5F48_04395, A0A2T4JYE9)
  5-phospho-alpha-D-ribose 1-diphosphate + nicotinate + ATP + H2O = nicotinate beta-D-ribonucleotide + ADP + phosphate + diphosphate [RHEA:36163]

Sub-pathway: deamido-NAD(+) from nicotinate D-ribonucleotide
Step 1 of 1: nicotinate-nucleotide adenylyltransferase (EC 2.7.7.18). Genes: nadD (C5F48_06680, A0A2T4JXA6)
  nicotinate beta-D-ribonucleotide + ATP + H(+) = deamido-NAD(+) + diphosphate [RHEA:22860]

Sub-pathway: NAD(+) from deamido-NAD(+) (L-Gln route)
Step 1 of 1: NAD(+) synthase (glutamine-hydrolyzing) (EC 6.3.5.1). Genes: nadE (C5F48_02890, A0A2T4JZX3)
  deamido-NAD(+) + L-glutamine + ATP + H2O = L-glutamate + AMP + diphosphate + NAD(+) + H(+) [RHEA:24384]

Sub-pathway: NAD(+) from deamido-NAD(+) (ammonia route)
Step 1 of 1: NAD(+) synthase (EC 6.3.1.5). Genes: nadE (C5F48_17100, A0A2T4JRE9)
  deamido-NAD(+) + NH4(+) + ATP = AMP + diphosphate + NAD(+) + H(+) [RHEA:21188]
